A KEGG organism pathway
Organism: Pseudomyxococcus hansupus (Prokaryotes > Bacteria > Myxococcota > Pseudomyxococcus)
The steps and any description are KEGG's general ones. This genome's genes are matched to them by orthology.

Reaction sequence 1:
1) beta-D-Glucose 6-phosphate => D-Glucono-1,5-lactone 6-phosphate. beta-D-Glucose 6-phosphate + NADP+ <=> D-Glucono-1,5-lactone 6-phosphate + NADPH + H+ (R02736, EC 1.1.1.363, 1.1.1.49). Catalysed by glucose-6-phosphate 1-dehydrogenase: A176_006024. Alternatively: beta-D-Glucose 6-phosphate + NAD+ <=> D-Glucono-1,5-lactone 6-phosphate + NADH + H+ (R10907, EC 1.1.1.363). Catalysed by glucose-6-phosphate 1-dehydrogenase: A176_006024.
2) D-Glucono-1,5-lactone 6-phosphate => 6-Phospho-D-gluconate. D-Glucono-1,5-lactone 6-phosphate + H2O <=> 6-Phospho-D-gluconate (R02035, EC 3.1.1.31). Catalysed by 6-phosphogluconolactonase: A176_006025.
3) 6-Phospho-D-gluconate => D-Ribulose 5-phosphate. 6-Phospho-D-gluconate + NADP+ <=> D-Ribulose 5-phosphate + CO2 + NADPH + H+ (R01528, EC 1.1.1.44). Catalysed by 6-phosphogluconate dehydrogenase: A176_006026. Alternatively: 6-Phospho-D-gluconate + NAD+ <=> D-Ribulose 5-phosphate + CO2 + NADH + H+ (R10221, EC 1.1.1.343). Catalysed by 6-phosphogluconate dehydrogenase: A176_006026.
4) D-Ribulose 5-phosphate <=> D-Xylulose 5-phosphate (R01529, EC 5.1.3.1). Catalysed by ribulose-phosphate 3-epimerase: A176_000603.
5) From the product of step 3: D-Ribulose 5-phosphate <=> D-Ribose 5-phosphate. D-Ribose 5-phosphate <=> D-Ribulose 5-phosphate (R01056, EC 5.3.1.6). Catalysed by ribose 5-phosphate isomerase A: A176_001462; ribose 5-phosphate isomerase B: A176_002125.
6) D-Ribose 5-phosphate + D-Xylulose 5-phosphate <=> Sedoheptulose 7-phosphate + D-Glyceraldehyde 3-phosphate. Sedoheptulose 7-phosphate + D-Glyceraldehyde 3-phosphate <=> D-Ribose 5-phosphate + D-Xylulose 5-phosphate (R01641, EC 2.2.1.1). Catalysed by transketolase: A176_007168, A176_003863.
7) Sedoheptulose 7-phosphate + D-Glyceraldehyde 3-phosphate <=> D-Erythrose 4-phosphate + D-Fructose 6-phosphate (R08575, EC 2.2.1.2). Catalysed by transaldolase: A176_000974, A176_003864.
8) D-Erythrose 4-phosphate + D-Xylulose 5-phosphate <=> D-Fructose 6-phosphate + D-Glyceraldehyde 3-phosphate. D-Fructose 6-phosphate + D-Glyceraldehyde 3-phosphate <=> D-Erythrose 4-phosphate + D-Xylulose 5-phosphate (R01067, EC 2.2.1.1). Catalysed by transketolase: A176_007168, A176_003863.
9) D-Fructose 6-phosphate <=> alpha-D-Glucose 6-phosphate. alpha-D-Glucose 6-phosphate <=> D-Fructose 6-phosphate (R13199, EC 5.3.1.9). Catalysed by glucose-6-phosphate isomerase: A176_007649.
10) alpha-D-Glucose 6-phosphate <=> beta-D-Glucose 6-phosphate (R02739, EC 5.3.1.9). Catalysed by glucose-6-phosphate isomerase: A176_007649.

Further reactions:
* D-Fructose 6-phosphate => D-Fructose 1,6-bisphosphate. ATP + D-Fructose 6-phosphate <=> ADP + D-Fructose 1,6-bisphosphate (R00756, EC 2.7.1.11). Catalysed by 6-phosphofructokinase 2: A176_004671; ATP-dependent phosphofructokinase / diphosphate-dependent phosphofructokinase: A176_000530, A176_002891.
* D-Fructose 1,6-bisphosphate <=> D-Glyceraldehyde 3-phosphate. D-Fructose 1,6-bisphosphate <=> Glycerone phosphate + D-Glyceraldehyde 3-phosphate (R01068, EC 4.1.2.13). Catalysed by fructose-bisphosphate aldolase, class I: A176_003191.
* D-Ribose 5-phosphate <=> 5-Phospho-alpha-D-ribose 1-diphosphate. ATP + D-Ribose 5-phosphate <=> AMP + 5-Phospho-alpha-D-ribose 1-diphosphate (R01049, EC 2.7.6.1). Catalysed by ribose-phosphate pyrophosphokinase: A176_001811, A176_007377.
* D-Fructose 6-phosphate <=> D-Fructose 1,6-bisphosphate. Diphosphate + D-Fructose 6-phosphate <=> Orthophosphate + D-Fructose 1,6-bisphosphate (R00764, EC 2.7.1.90). Catalysed by ATP-dependent phosphofructokinase / diphosphate-dependent phosphofructokinase: A176_000530, A176_002891.
* alpha-D-Glucose 6-phosphate <=> beta-D-Fructose 6-phosphate (R02740, EC 5.3.1.9). Catalysed by glucose-6-phosphate isomerase: A176_007649.
* D-Gluconic acid => 6-Phospho-D-gluconate. ATP + D-Gluconic acid <=> ADP + 6-Phospho-D-gluconate (R01737, EC 2.7.1.12). Catalysed by gluconokinase: A176_006395.
* D-Gluconic acid => 2-Keto-D-gluconic acid. D-Gluconic acid + FAD <=> 2-Keto-D-gluconic acid + FADH2 (R01741, EC 1.1.99.3). Catalysed by gluconate 2-dehydrogenase gamma chain: A176_005665.
* alpha-D-Ribose 1-phosphate <=> D-Ribose 5-phosphate (R01057, EC 5.4.2.2). Catalysed by phosphoglucomutase: A176_001989; phosphomannomutase / phosphoglucomutase: A176_000386.
* 2-Deoxy-D-ribose 5-phosphate <=> D-Glyceraldehyde 3-phosphate. 2-Deoxy-D-ribose 5-phosphate <=> D-Glyceraldehyde 3-phosphate + Acetaldehyde (R01066, EC 4.1.2.4). Catalysed by deoxyribose-phosphate aldolase: A176_001193.

Other genes on the map:
* A176_006980: Glucose 1-dehydrogenase [K22969; EC 1.1.1.47]

Compounds on the reference map, across all species:
Pyruvate; D-Glucose; D-Fructose 6-phosphate; D-Ribose 5-phosphate; D-Glyceraldehyde 3-phosphate; 5-Phospho-alpha-D-ribose 1-diphosphate; D-Ribose; 3-Phospho-D-glycerate; D-Glucono-1,5-lactone; D-Ribulose 5-phosphate; 2-Dehydro-3-deoxy-D-gluconate; beta-D-Glucose; D-Xylulose 5-phosphate; D-Gluconic acid; D-Glycerate; D-Erythrose 4-phosphate; 6-Phospho-D-gluconate; D-Fructose 1,6-bisphosphate; D-Glyceraldehyde; alpha-D-Ribose 1-phosphate; 2-Phospho-D-glycerate; alpha-D-Glucose 6-phosphate; 2-Deoxy-D-ribose 1-phosphate; 2-Deoxy-D-ribose 5-phosphate; D-Ribose 1,5-bisphosphate; beta-D-Glucose 6-phosphate; D-Ribulose 1,5-bisphosphate; 6-Phospho-2-dehydro-D-gluconate; D-Glucono-1,5-lactone 6-phosphate; Deoxyribose; Sedoheptulose; 2-Amino-2-deoxy-D-gluconate; 2-Dehydro-3-deoxy-6-phospho-D-gluconate; Sedoheptulose 7-phosphate; D-arabino-Hex-3-ulose 6-phosphate; 2-Keto-D-gluconic acid; D-Glucosaminate-6-phosphate

The pathway described above: Pentose phosphate pathway - Pseudomyxococcus hansupus
KEGG pathway mym00030
Class: Metabolism > Carbohydrate metabolism

The pentose phosphate pathway is a process of glucose turnover that produces NADPH as reducing equivalents and pentoses as essential parts of nucleotides. There are two different phases in the pathway. One is irreversible oxidative phase in which glucose-6P is converted to ribulose-5P by oxidative decarboxylation, and NADPH is generated. The other is reversible non-oxidative phase in which phosphorylated sugars are interconverted to generate xylulose-5P, ribulose-5P, and ribose-5P. Phosphoribosyl pyrophosphate (PRPP) formed from ribose-5P is an activated compound used in the biosynthesis of histidine and purine/pyrimidine nucleotides. This pathway map also shows the Entner-Doudoroff pathway where 6-P-gluconate is dehydrated and then cleaved into pyruvate and glyceraldehyde-3P.

Modules complete in this genome:
* Pentose phosphate pathway (Pentose phosphate cycle) (M00004)
* PRPP biosynthesis, ribose-5P => PRPP (M00005)
* Pentose phosphate pathway, oxidative phase, glucose-6P => ribulose-5P (M00006)
* Pentose phosphate pathway, non-oxidative phase, fructose-6P => ribose-5P (M00007)

Related pathways:
* Glycolysis / Gluconeogenesis; Pentose and glucuronate interconversions; Galactose metabolism; Purine metabolism; Pyrimidine metabolism; Histidine metabolism; Glyoxylate and dicarboxylate metabolism; Vitamin B6 metabolism
